1-deoxy-D-xylulose 5-phosphate biosynthesis in Paraburkholderia lycopersici

Class: Metabolic intermediate biosynthesis. Proteins placed by automatic annotation (unreviewed entries).

Sub-pathway: 1-deoxy-D-xylulose 5-phosphate from D-glyceraldehyde 3-phosphate and pyruvate
Step 1 of 1: 1-deoxy-D-xylulose-5-phosphate synthase (EC 2.2.1.7). Genes: dxs (SAMN05421548_12371, A0A1G6WNG3)
  D-glyceraldehyde 3-phosphate + pyruvate + H(+) = 1-deoxy-D-xylulose 5-phosphate + CO2 [RHEA:12605]
